Organism: Candidatus Endolissoclinum faulkneri L2, genome GCF_000319385.1 (Alphaproteobacteria); 6 of 9 orthologous groups of one pathway present.

- FolE, GTP cyclohydrolase I (COG0302; EC 3.5.4.16): A1OE_RS01755 (WP_015088304.1, 197 aa)
- FolB, Dihydroneopterin aldolase (COG1539; EC 4.1.2.25): A1OE_RS03465 (WP_015088976.1, 134 aa)
- FolK, 7,8-dihydro-6-hydroxymethylpterin-pyrophosphokinase (COG0801; EC 2.7.6.3): A1OE_RS03780 (WP_044283302.1, 167 aa)
- FolP, Dihydropteroate synthase (COG0294; EC 2.5.1.15): A1OE_RS01440 (WP_015088210.1, 367 aa)
- FolC, Folylpolyglutamate synthase/Dihydrofolate synthase (COG0285; EC 6.3.2.12;EC 6.3.2.17): A1OE_RS01590 (WP_015088261.1, 420 aa)
- FolA, Dihydrofolate reductase (COG0262; EC 1.5.1.3): A1OE_RS02140 (WP_272942674.1, 156 aa)
Not found in this genome: FolE2 (COG1469), NIF3 (COG0327), PhoA (COG1785)

Pathway or system: Folate biosynthesis.
